Organism: Mesorhizobium wenxiniae. Proteins placed by automatic annotation (unreviewed entries).

Other members. Genes: CIT31_25250 (A0A271KBU5)

Pathway: purine nucleoside salvage (purine metabolism) in Mesorhizobium wenxiniae.
